Pathway: Novobiocin biosynthesis - Flammeovirga kamogawensis
KEGG pathway fka00401
Organism: Flammeovirga kamogawensis (Prokaryotes > Bacteria > Bacteroidota > Flammeovirga)
Projected from a reference pathway through KEGG orthologs, so not all of it need apply to this organism.
Class: Metabolism > Biosynthesis of other secondary metabolites

Reactions
* L-Tyrosine <=> 3-(4-Hydroxyphenyl)pyruvate. L-Tyrosine + 2-Oxoglutarate <=> 3-(4-Hydroxyphenyl)pyruvate + L-Glutamate (R00734, EC 2.6.1.1, 2.6.1.9). Catalysed by aspartate aminotransferase: KM029_10645; histidinol-phosphate aminotransferase: hisC (KM029_06435).
* Prephenate => 3-(4-Hydroxyphenyl)pyruvate. Prephenate + NAD+ <=> 3-(4-Hydroxyphenyl)pyruvate + CO2 + NADH + H+ (R01728, EC 1.3.1.12). Catalysed by prephenate dehydrogenase: KM029_06960.
